Pathway: Carbon fixation pathways in prokaryotes - Aromatoleum bremense
KEGG pathway abre00720
Organism: Aromatoleum bremense (Prokaryotes > Bacteria > Betaproteobacteria > Aromatoleum)
The steps and any description are KEGG's general ones. This genome's genes are matched to them by orthology.
Class: Metabolism > Energy metabolism

Carbon fixation is an important pathway for autotrophs living in various environments. Plants and cyanobacteria fix CO2 as organic compounds using solar energy mainly by the reductive pentose phosphate cycle (also called Calvin cycle, Calvin-Benson cycle, or Calvin-Benson-Bassham cycle). There are, at least, five additional carbon fixation pathways known to exist in autotrophic bacteria and archaea, which differ in reducing compounds, energy source, and oxygen sensitivity of enzymes. (i) The reductive citric acid cycle (Arnon-Buchanan cycle) is found in microaerophiles and anaerobes, such as green sulfur bacteria. In one complete turn of this cycle, four molecules of CO2 are fixed by the enzymes that are sensitive to oxygen, resulting in the production of one molecule of oxaloacetate, which is itself an intermediate of the cycle. (ii) The reductive acetyl-CoA pathway (Wood-Ljungdahl pathway) is found in strictly anaerobic bacteria and archaea (Proteobacteria, Planctomycetes, Spirochaetes, and Euryarchaeota), some of which are methane-forming. A bifunctional enzyme, carbon monoxide dehydrogenase/acetyl-CoA synthase, catalyzes the reactions from CO2 to CO and from CO2 to a methyl group, and then to generate acetyl-CoA. (iii) The 3-hydroxypropionate bicycle is found in some green non-sulphur bacteria of the family Chloroflexaceae. In one complete turn of this bicycle, three molecules of bicarbonate are converted into one molecule of pyruvate. In addition, this bicycle provides the secondary benefit of useful intermediates for biosynthesis: acetyl-CoA, glyoxylate, and succinyl-CoA. (iv) The hydroxypropionate-hydroxybutyrate cycle is found in aerobic Crenarchaeota, Acidianus, Metallosphaera, and Sulfolobales. Some of the intermediates and the carboxylation reactions are the same as in the 3-hydroxypropionate bicycle. One complete turn of this cycle generates two molecules of acetyl-CoA, one of which is reutilized in the the cycle and the other is removed for cell material biosynthesis. (v) The dicarboxylate-hydroxybutyrate cycle was named after its intermediates: succinate (a kind of dicarboxylate) and hydroxybutyrate. This cycle has been found only in Ignicoccus hospitals, a strictly anaerobic hyperthermophilic archaea. Recent genome study suggests that this cycle may exist in Desulfurococcales (to which Ignicoccus belongs) and Thermoproteales (a taxon close to the origin of archaea). The first half of the cycle, from acetyl-CoA to succinate-CoA, corresponds to the reductive citric acid cycle and the latter half of the cycle, from succinate-CoA to two molecules of acetyl-CoA, corresponds to the hydroxypropionate-hydroxybutyrate cycle.

Phosphate acetyltransferase-acetate kinase pathway, acetyl-CoA => acetate (module M00579, complete in this genome):
(1) Acetyl-CoA <=> Acetyl phosphate. Acetyl-CoA + Orthophosphate <=> CoA + Acetyl phosphate (R00230, EC 2.3.1.8). Catalysed by phosphate acetyltransferase: pbN1_14520.
(2) Acetyl phosphate <=> Acetate. ATP + Acetate <=> ADP + Acetyl phosphate (R00315, EC 2.7.2.1). Catalysed by acetate kinase: ackA (pbN1_14530).

Reductive citrate cycle (Arnon-Buchanan cycle) (module M00173, partly present):
(1) Acetyl-CoA => Pyruvate. 2 Reduced ferredoxin + Acetyl-CoA + CO2 + 2 H+ <=> 2 Oxidized ferredoxin + Pyruvate + CoA (R01196, EC 1.2.7.11). Catalysed by 2-oxoglutarate/2-oxoacid ferredoxin oxidoreductase subunit alpha: pbN1_02360, korA1 (pbN1_02640), korA2 (pbN1_08270), korA3 (pbN1_19260); 2-oxoglutarate/2-oxoacid ferredoxin oxidoreductase subunit beta: korB1 (pbN1_02630), korB2 (pbN1_08260), korB3 (pbN1_19270).
(2) Pyruvate => Phosphoenolpyruvate. ATP + Pyruvate + H2O <=> AMP + Phosphoenolpyruvate + Orthophosphate (R00199, EC 2.7.9.2). Catalysed by pyruvate, water dikinase: pps (pbN1_01330). Alternatively: ATP + Pyruvate + Orthophosphate <=> AMP + Phosphoenolpyruvate + Diphosphate (R00206, EC 2.7.9.1). Catalysed by pyruvate, orthophosphate dikinase: pbN1_04000.
(3) Phosphoenolpyruvate => Oxaloacetate. Orthophosphate + Oxaloacetate <=> H2O + Phosphoenolpyruvate + CO2 (R00345, EC 4.1.1.31). Catalysed by phosphoenolpyruvate carboxylase: ppc (pbN1_10470).
(4) Oxaloacetate => (S)-Malate. (S)-Malate + NAD+ <=> Oxaloacetate + NADH + H+ (R00342, EC 1.1.1.37). Catalysed by malate dehydrogenase: mdh (pbN1_41110).
(5) (S)-Malate <=> Fumarate. (S)-Malate <=> Fumarate + H2O (R01082, EC 4.2.1.2). Catalysed by fumarate hydratase, class I: fumA (pbN1_31580); fumarate hydratase, class II: fumC (pbN1_22840).
(6) Fumarate <=> Succinate. Quinone + Succinate <=> Hydroquinone + Fumarate (R02164, EC 1.3.5.1). Catalysed by succinate dehydrogenase flavoprotein subunit: sdhA (pbN1_41070); succinate dehydrogenase iron-sulfur subunit: sdhB1 (pbN1_08370), sdhB2 (pbN1_41060); succinate dehydrogenase cytochrome b subunit: sdhC1 (pbN1_08390), sdhC2 (pbN1_41090); succinate dehydrogenase membrane anchor subunit: sdhD (pbN1_08380), sdhD2 (pbN1_41080).
(7) Succinate => Succinyl-CoA. ATP + Succinate + CoA <=> ADP + Orthophosphate + Succinyl-CoA (R00405, EC 6.2.1.5). Catalysed by succinyl-CoA synthetase alpha subunit: sucD (pbN1_11000); succinyl-CoA synthetase beta subunit: sucC (pbN1_11010).
(8) Succinyl-CoA => 2-Oxoglutarate. 2 Reduced ferredoxin + Succinyl-CoA + CO2 + 2 H+ <=> 2 Oxidized ferredoxin + 2-Oxoglutarate + CoA (R01197, EC 1.2.7.11, 1.2.7.3). Catalysed by 2-oxoglutarate/2-oxoacid ferredoxin oxidoreductase subunit alpha: pbN1_02360, korA1, korA2, korA3; 2-oxoglutarate/2-oxoacid ferredoxin oxidoreductase subunit beta: korB1, korB2, korB3.
(9) 2-Oxoglutarate => Isocitrate. Isocitrate + NADP+ <=> 2-Oxoglutarate + CO2 + NADPH + H+ (R00267, EC 1.1.1.42). Catalysed by isocitrate dehydrogenase: icd1 (pbN1_30010), icd2 (pbN1_30030).
(10) Isocitrate => cis-Aconitate. Isocitrate <=> cis-Aconitate + H2O (R01900, EC 4.2.1.3). Catalysed by aconitate hydratase 2 / 2-methylisocitrate dehydratase: acnB (pbN1_04460); aconitate hydratase A / 2-methylisocitrate dehydratase: acnA (pbN1_04480).
(11) cis-Aconitate => Citrate. Citrate <=> cis-Aconitate + H2O (R01325, EC 4.2.1.3). Catalysed by aconitate hydratase 2 / 2-methylisocitrate dehydratase: acnB; aconitate hydratase A / 2-methylisocitrate dehydratase: acnA.
(12) Citrate => (3S)-Citryl-CoA. Reaction R01322. No gene is listed for this step.
(13) (3S)-Citryl-CoA => Oxaloacetate + Acetyl-CoA. Reaction R00354. No gene is listed for this step.

Dicarboxylate-hydroxybutyrate cycle (module M00374, partly present):
(1) Acetyl-CoA => Pyruvate. Reaction R01196 (pbN1_02360, korA1, korA2, korA3, korB1, korB2, korB3), as in step 1 of module M00173.
(2) Pyruvate => Phosphoenolpyruvate. Reaction R00199 (pps), as in step 2 of module M00173.
(3) Phosphoenolpyruvate => Oxaloacetate. Reaction R00345 (ppc), as in step 3 of module M00173.
(4) Oxaloacetate => (S)-Malate. Reaction R00342 (mdh), as in step 4 of module M00173.
(5) (S)-Malate <=> Fumarate. Reaction R01082 (fumA, fumC), as in step 5 of module M00173.
(6) Fumarate <=> Succinate. Reaction R02164 (sdhA, sdhB1, sdhB2, sdhC1, sdhC2, sdhD, sdhD2), as in step 6 of module M00173.
(7) Succinate => Succinyl-CoA. Reaction R00405 (sucD, sucC), as in step 7 of module M00173.
(8) Succinyl-CoA => Succinate semialdehyde. Reaction R09280. No gene is listed for this step.
(9) Succinate semialdehyde => 4-Hydroxybutanoic acid. Reaction R09281. No gene is listed for this step.
(10) 4-Hydroxybutanoic acid => 4-Hydroxybutyryl-CoA. Reaction R09279. No gene is listed for this step.
(11) 4-Hydroxybutyryl-CoA => Crotonoyl-CoA. Reaction R10782. No gene is listed for this step.
(12) Crotonoyl-CoA => (S)-3-Hydroxybutanoyl-CoA. (S)-3-Hydroxybutanoyl-CoA <=> Crotonoyl-CoA + H2O (R03026, EC 4.2.1.17). Catalysed by enoyl-CoA hydratase / 3-hydroxyacyl-CoA dehydrogenase: pbN1_13030.
(13) (S)-3-Hydroxybutanoyl-CoA => Acetoacetyl-CoA. (S)-3-Hydroxybutanoyl-CoA + NAD+ <=> Acetoacetyl-CoA + NADH + H+ (R01975, EC 1.1.1.35). Catalysed by enoyl-CoA hydratase / 3-hydroxyacyl-CoA dehydrogenase: pbN1_13030.
(14) Acetoacetyl-CoA => Acetyl-CoA. 2 Acetyl-CoA <=> CoA + Acetoacetyl-CoA (R00238, EC 2.3.1.9). Catalysed by acetyl-CoA C-acetyltransferase: pbN1_04080, thlA5 (pbN1_04640), fadA2 (pbN1_15040), pbN1_22170, thlA6 (pbN1_32790), pbN1_41990.

Further reactions:
* Acetyl-CoA => Malonyl-CoA. ATP + Acetyl-CoA + HCO3- <=> ADP + Orthophosphate + Malonyl-CoA (R00742, EC 6.4.1.2). Catalysed by acetyl-CoA carboxylase, biotin carboxylase subunit: accC (pbN1_26780); acetyl-CoA carboxylase carboxyl transferase subunit alpha: accA (pbN1_27280); acetyl-CoA carboxylase carboxyl transferase subunit beta: accD (pbN1_07120); acetyl-CoA carboxylase biotin carboxyl carrier protein: accB (pbN1_26800).
* (R)-Methylmalonyl-CoA <=> Succinyl-CoA (R00833, EC 5.4.99.2). Catalysed by methylmalonyl-CoA mutase: mutB (pbN1_22860); methylmalonyl-CoA mutase, N-terminal domain: pbN1_13120; methylmalonyl-CoA mutase, C-terminal domain: pbN1_13110.
* CO2 => CO. CO + H2O + 2 Oxidized ferredoxin <=> CO2 + 2 Reduced ferredoxin + 2 H+ (R07157, EC 1.2.7.4). Catalysed by anaerobic carbon-monoxide dehydrogenase iron sulfur subunit: pbN1_05710.
* 10-Formyltetrahydrofolate => 5,10-Methenyltetrahydrofolate. 5,10-Methenyltetrahydrofolate + H2O <=> 10-Formyltetrahydrofolate + H+ (R01655, EC 3.5.4.9). Catalysed by methylenetetrahydrofolate dehydrogenase (NADP+) / methenyltetrahydrofolate cyclohydrolase: folD (pbN1_32010).
* 5,10-Methenyltetrahydrofolate => 5,10-Methylenetetrahydrofolate. 5,10-Methylenetetrahydrofolate + NADP+ <=> 5,10-Methenyltetrahydrofolate + NADPH (R01220, EC 1.5.1.5). Catalysed by methylenetetrahydrofolate dehydrogenase (NADP+) / methenyltetrahydrofolate cyclohydrolase: folD.
* 5,10-Methylenetetrahydrofolate => 5-Methyltetrahydrofolate. 5-Methyltetrahydrofolate + NAD+ <=> 5,10-Methylenetetrahydrofolate + NADH + H+ (R07168, EC 1.5.1.54). Catalysed by methylenetetrahydrofolate reductase (NADH): pbN1_19040, metF (pbN1_24990).
* 5-Methyltetrahydrofolate => Tetrahydrofolate. 5-Methyltetrahydrofolate + Co(I) corrinoid protein + H+ <=> Methyl-Co(III) corrinoid protein + Tetrahydrofolate (R02289, EC 2.1.1.258). Catalysed by 5-methyltetrahydrofolate corrinoid/iron sulfur protein methyltransferase: pbN1_19000.
* CO + 5-Methyltetrahydrofolate => Acetyl-CoA + Tetrahydrofolate. Tetrahydrofolate + Acetyl-CoA <=> 5-Methyltetrahydrofolate + CoA + CO (R10243, EC 2.1.1.258). Catalysed by 5-methyltetrahydrofolate corrinoid/iron sulfur protein methyltransferase: pbN1_19000.
* Acetate => Acetyl-CoA. ATP + Acetate + CoA <=> AMP + Diphosphate + Acetyl-CoA (R00235, EC 6.2.1.1). Catalysed by acetyl-CoA synthetase: pbN1_07510, pbN1_10700, acsA2 (pbN1_31590), acsA3 (pbN1_39690).

Modules complete in this genome:
* Phosphate acetyltransferase-acetate kinase pathway, acetyl-CoA => acetate (M00579)
